Organism: Daucus carota
Source: MapMan bin assignment (PLAZA 5.0)

Genes assigned to this bin (1):
- DCAR_020405

MapMan bin: Protein homeostasis > ubiquitin-proteasome system > membrane-associated protein degradation > ER-associated protein degradation (ERAD) > HRD1 E3 ubiquitin ligase complex > E3 ubiquitin ligase component HRD1
Identifier: 19.2.4.2.1.1
Parent bin: Protein homeostasis > ubiquitin-proteasome system > membrane-associated protein degradation > ER-associated protein degradation (ERAD) > HRD1 E3 ubiquitin ligase complex
